A KEGG organism pathway
Organism: Gardnerella piotii (Prokaryotes > Bacteria > Actinomycetota > Gardnerella)
The steps and any description are KEGG's general ones. This genome's genes are matched to them by orthology.
Only part of this genome's gene assignments is listed here.

Reactions:
  Chloroacetic acid => Glycolate. Chloroacetic acid + H2O <=> Glycolate + Hydrochloric acid (R05287, EC 3.8.1.2). Catalysed by 2-haloacid dehalogenase: K9E43_05700.
  trans-3-Chloro-2-propene-1-ol => trans-3-Chloroallyl aldehyde. trans-3-Chloro-2-propene-1-ol + NAD+ <=> trans-3-Chloroallyl aldehyde + NADH + H+ (R05233, EC 1.1.1.1). Catalysed by acetaldehyde dehydrogenase / alcohol dehydrogenase: adhE (K9E43_04250); alcohol dehydrogenase, propanol-preferring: adhP (K9E43_00335).
  cis-3-Chloro-2-propene-1-ol => cis-3-Chloroallyl aldehyde. cis-3-Chloro-2-propene-1-ol + NAD+ <=> cis-3-Chloroallyl aldehyde + NADH + H+ (R05234, EC 1.1.1.1). Catalysed by acetaldehyde dehydrogenase / alcohol dehydrogenase: adhE; alcohol dehydrogenase, propanol-preferring: adhP.

Name of this pathway: Chloroalkane and chloroalkene degradation - Gardnerella piotii
KEGG pathway gpt00625
Class: Metabolism > Xenobiotics biodegradation and metabolism
